One subsystem of Gemmobacter-aquarius (paromita98/RECONSTRUCTION-OF-GENOME-SCALE-METABOLIC-MODEL), a genome-scale metabolic model of Paragemmobacter aquarius: 29 reactions and 2 genes.

- CoA + 3-Oxoadipyl-CoA → Acetyl-CoA + Succinyl-CoA in the cytosol. Succinyl-CoA:acetyl-CoA C-acyltransferase (EC 2.3.1.9, 2.3.1.16), no gene assigned.
- Acetyl-CoA + Propionyl-CoA ⇌ CoA + 2-Methylacetoacetyl-CoA in the cytosol. acetyl-CoA:propanoyl-CoA 2-C-acetyltransferase (EC 2.3.1.9, 2.3.1.16), no gene assigned.
- Acetyl-CoA + Butyryl-CoA ⇌ CoA + 3-Oxohexanoyl-CoA in the cytosol. butanoyl-CoA:acetyl-CoA C-butanoyltransferase (EC 2.3.1.9, 2.3.1.16), no gene assigned.
- Acetyl-CoA + Octanoyl-CoA ⇌ CoA + 3-Oxodecanoyl-CoA in the cytosol. Octanoyl-CoA:acetyl-CoA C-acyltransferase (EC 2.3.1.9, 2.3.1.16), no gene assigned.
- Acetyl-CoA + Myristoyl-CoA ⇌ CoA + 3-Oxopalmitoyl-CoA in the cytosol. myristoyl-CoA:acetylCoA C-myristoyltransferase (EC 2.3.1.9, 2.3.1.16), no gene assigned.
- Acetyl-CoA + Decanoyl-CoA ⇌ CoA + 3-Oxododecanoyl-CoA in the cytosol. Decanoyl-CoA:acetyl-CoA C-acyltransferase (EC 2.3.1.9, 2.3.1.16), no gene assigned.
- Acetyl-CoA + Hexanoyl-CoA ⇌ CoA + 3-Oxooctanoyl-CoA in the cytosol. Hexanoyl-CoA:acetyl-CoA C-acyltransferase (EC 2.3.1.9, 2.3.1.16), no gene assigned.
- CoA + Benzoyl acetyl-CoA ⇌ H+ + Acetyl-CoA + Benzoyl-CoA in the cytosol. rxn03796 (EC 2.3.1.9, 2.3.1.16), no gene assigned.
- Acetyl-CoA + Acyl-CoA ⇌ CoA + 3-Oxoacyl-CoA in the cytosol. Acyl-CoA:acetyl-CoA C-acyltransferase (EC 2.3.1.9, 2.3.1.16), no gene assigned.
- Acetyl-CoA + Lauroyl-CoA ⇌ CoA + 3-Oxotetradecanoyl-CoA in the cytosol. Lauroyl-CoA:acetyl-CoA C-acyltransferase (EC 2.3.1.9, 2.3.1.16), no gene assigned.
- Acetyl-CoA + OPC6-CoA ⇌ CoA + 3-Oxo-OPC8-CoA in the cytosol. rxn07681 (EC 2.3.1.9, 2.3.1.16), no gene assigned.
- Acetyl-CoA + OPC4-CoA ⇌ CoA + 3-Oxo-OPC6-CoA in the cytosol. rxn07685 (EC 2.3.1.9, 2.3.1.16), no gene assigned.
- Acetyl-CoA + (+)-7-Isojasmonic acid CoA ⇌ CoA + 3-Oxo-OPC4-CoA in the cytosol. rxn07689 (EC 2.3.1.9, 2.3.1.16), no gene assigned.
- Acetyl-CoA + (4Z,7Z,10Z,13Z,16Z,19Z)-Docosahexaenoyl-CoA ⇌ CoA + (6Z,9Z,12Z,15Z,18Z,21Z)-3-Oxotetracosahexa-6,9,12,15,18,21-enoyl-CoA in the cytosol. rxn07727 (EC 2.3.1.9, 2.3.1.16), no gene assigned.
- Acetyl-CoA + (4Z,7Z,10Z,13Z,16Z)-Docosapentaenoyl-CoA ⇌ CoA + (6Z,9Z,12Z,15Z,18Z)-3-Oxotetracosapenta-6,9,12,15,18-enoyl-CoA in the cytosol. rxn07743 (EC 2.3.1.9, 2.3.1.16), no gene assigned.
- CoA + 7-Methyl-3-oxo-6-octenoyl-CoA ⇌ Acetyl-CoA + 5-Methylhex-4-enoyl-CoA in the cytosol. 7-methyl-3-oxo-6-octenoyl-CoA:acetyl-CoA C-acyltransferase (EC 2.3.1.9, 2.3.1.16), no gene assigned.
- CoA + 5-Methyl-3-oxo-4-hexenoyl-CoA ⇌ H+ + Acetyl-CoA + Dimethylacryloyl-CoA in the cytosol. 3-methylcrotonyl-CoA:acetyl-CoA C-acyltransferase (EC 2.3.1.9, 2.3.1.16), no gene assigned.
- (3Z)-Dodecenoyl-CoA ⇌ H+ + (2E)-Dodecenoyl-CoA in the cytosol. 3-cis-Dodecenoyl-CoA delta3-cis-delta2-trans-isomerase (EC 5.3.3.8), encoded by NZ_CP028918_1_3273665_3275830.
- cis,cis-3,6-Dodecadienoyl-CoA ⇌ trans,cis-Lauro-2,6-dienoyl-CoA in the cytosol. cis,cis-3,6-Dodecadienoyl-CoA delta3-cis-delta2-trans-isomerase (EC 5.3.3.8), encoded by NZ_CP028918_1_3273665_3275830.
- CoA + 3alpha,7alpha-Dihydroxy-5beta-24-oxocholestanoyl-CoA → Propionyl-CoA + Chenodeoxyglycocholoyl-CoA in the cytosol. acetyl-CoA C-acyltransferase, putative / 3-ketoacyl-CoA thiolase, putative (EC 2.3.1.9, 2.3.1.16), no gene assigned.
- Hexadecenoyl-CoA → H+ + (2E)-Hexadecenoyl-CoA in the cytosol. hexadecenoyl-coa cis-trans isomerization (EC 5.3.3.8), encoded by NZ_CP028918_1_3273665_3275830.
- CoA + 3-Oxostearoyl-CoA → H+ + Acetyl-CoA + Palmitoyl-CoA in the cytosol. 3-ketoacyl-CoA thiolase (EC 2.3.1.9, 2.3.1.16), no gene assigned.
- O2 + Palmitoyl-CoA → H2O2 + (2E)-Hexadecenoyl-CoA in the cytosol. acyl-CoA oxidase (hexadecanoyl-CoA), peroxisomal (EC 1.3.3.6), encoded by NZ_CP028918_1_1458708_1457545.
- Octadecenoyl-CoA → (2E)-Octadecenoyl-CoA in the cytosol. Octadecenoyl-coa cis-trans isomerization (EC 5.3.3.8), encoded by NZ_CP028918_1_3273665_3275830.
- Tetradecenoyl-CoA → H+ + (2E)-Tetradecenoyl-CoA in the cytosol. tetradecenoyl-coa cis-trans isomerization (EC 5.3.3.8), encoded by NZ_CP028918_1_3273665_3275830.
- H+ + O2 + strcoa → H2O2 + (2E)-Octadecenoyl-CoA in the cytosol. acyl-CoA oxidase (octadecanoyl-CoA), peroxisomal (EC 1.3.3.6), encoded by NZ_CP028918_1_1458708_1457545.
- O2 + Myristoyl-CoA → H2O2 + (2E)-Tetradecenoyl-CoA in the cytosol. acyl-CoA oxidase (EC 1.3.3.6), encoded by NZ_CP028918_1_1458708_1457545.
- O2 + Lauroyl-CoA → H2O2 + (2E)-Dodecenoyl-CoA in the cytosol. acyl-CoA oxidase (dodecanoyl-CoA), peroxisomal (EC 1.3.3.6), encoded by NZ_CP028918_1_1458708_1457545.
- O2 + Decanoyl-CoA → H2O2 + (2E)-Decenoyl-CoA in the cytosol. acyl-CoA oxidase (decanoyl-CoA), peroxisomal (EC 1.3.3.6), encoded by NZ_CP028918_1_1458708_1457545.

Genes: NZ_CP028918_1_3273665_3275830, NZ_CP028918_1_1458708_1457545

Subsystem: 10-trans-heptadecenoyl-CoA degradation (reductase-dependent, yeast)